L-tryptophan degradation via kynurenine pathway in Sphingomonas parva (ex Maeng et al. 2020)

Class: Amino-acid degradation. Proteins placed by automatic annotation (unreviewed entries).

Sub-pathway: L-kynurenine from L-tryptophan
Step 1 of 2: tryptophan 2,3-dioxygenase (EC 1.13.11.11). Genes: kynA (E2493_15940, A0A4Y8ZMF9)
  L-tryptophan + O2 = N-formyl-L-kynurenine [RHEA:24536]
